MapMan bin: RNA processing > pre-RNA splicing > U2-type-intron-specific major spliceosome > U6-snRNP assembly factor (USB1)
Species: Spirodela polyrhiza
Database: MapMan bin assignment (MapMan store resource 545)
Identifier: 16.1.1.8
Parent bin: RNA processing > pre-RNA splicing > U2-type-intron-specific major spliceosome

Genes assigned to this bin (1):
- spipo17g0005600
